Phosphatidylethanolamine biosynthesis in Helicobacter winghamensis

Class: Phospholipid metabolism. Proteins placed by automatic annotation (unreviewed entries).

Other members. Genes: BCM31_05870 (A0A2N3PLB5)
